L-proline degradation into L-glutamate in Albibacterium bauzanense

Class: Amino-acid degradation. Proteins placed by automatic annotation (unreviewed entries).

Sub-pathway: L-glutamate from L-proline
Step 2 of 2: L-glutamate gamma-semialdehyde dehydrogenase (EC 1.2.1.88). Genes: C8N28_2076 (A0A4R1LWF1)
  L-glutamate 5-semialdehyde + NAD(+) + H2O = L-glutamate + NADH + 2 H(+) [RHEA:30235]
